One subsystem of EMBL GEMs Caldicoprobacter oshimai DSM 21659, a genome-scale metabolic model of Caldicoprobacter oshimai DSM 21659: 76 reactions and 13 genes.
The model file names no subsystems; reactions are grouped by the subsystem or pathway that their identifiers have in BiGG, VMH, KEGG or MetaCyc, so a group may be only a fragment of its pathway.

- 1,2-Diacyl-sn-glycerol (didodecanoyl, n-C12:0) [periplasm] => 1,2-Diacyl-sn-glycerol (didodecanoyl, n-C12:0) [cytosol]. 1,2 diacylglycerol transport via flipping (periplasm to cytoplasm, n-C12:0), no gene assigned.
- 1,2-Diacyl-sn-glycerol (ditetradecanoyl, n-C14:0) [periplasm] => 1,2-Diacyl-sn-glycerol (ditetradecanoyl, n-C14:0) [cytosol]. 1,2 diacylglycerol transport via flipping (periplasm to cytoplasm, n-C14:0), no gene assigned.
- 1,2-Diacyl-sn-glycerol (dihexadecanoyl, n-C16:0) [periplasm] => 1,2-Diacyl-sn-glycerol (dihexadecanoyl, n-C16:0) [cytosol]. 1,2 diacylglycerol transport via flipping (periplasm to cytoplasm, n-C16:0), no gene assigned.
- 1,2-Diacyl-sn-glycerol (dihexadec-9-enoyl, n-C16:1) [periplasm] => 1,2-Diacyl-sn-glycerol (dihexadec-9-enoyl, n-C16:1) [cytosol]. 1,2 diacylglycerol transport via flipping (periplasm to cytoplasm, n-C16:1), no gene assigned.
- 1,2-Diacyl-sn-glycerol (dioctadecanoyl, n-C18:0) [periplasm] => 1,2-Diacyl-sn-glycerol (dioctadecanoyl, n-C18:0) [cytosol]. 1,2 diacylglycerol transport via flipping (periplasm to cytoplasm, n-C18:0), no gene assigned.
- 1,2-Diacyl-sn-glycerol (dioctadec-11-enoyl, n-C18:1) [periplasm] => 1,2-Diacyl-sn-glycerol (dioctadec-11-enoyl, n-C18:1) [cytosol]. 1,2 diacylglycerol transport via flipping (periplasm to cytoplasm, n-C18:1), no gene assigned.
- 2-Acyl-sn-glycero-3-phosphoethanolamine (n-C12:0) [periplasm] => 2-Acyl-sn-glycero-3-phosphoethanolamine (n-C12:0) [cytosol]. 2-Acyl-sn-glycero-3-phosphoethanolamine (n-C12:0) transporter via facilitated diffusion (periplasm), no gene assigned.
- 2-Acyl-sn-glycero-3-phosphoethanolamine (n-C14:0) [periplasm] => 2-Acyl-sn-glycero-3-phosphoethanolamine (n-C14:0) [cytosol]. 2-Acyl-sn-glycero-3-phosphoethanolamine (n-C14:0) transporter via facilitated diffusion (periplasm), no gene assigned.
- 2-Acyl-sn-glycero-3-phosphoethanolamine (n-C14:1) [periplasm] => 2-Acyl-sn-glycero-3-phosphoethanolamine (n-C14:1) [cytosol]. 2-Acyl-sn-glycero-3-phosphoethanolamine (n-C14:1) transporter via facilitated diffusion (periplasm), no gene assigned.
- 2-Acyl-sn-glycero-3-phosphoethanolamine (n-C16:0) [periplasm] => 2-Acyl-sn-glycero-3-phosphoethanolamine (n-C16:0) [cytosol]. 2-Acyl-sn-glycero-3-phosphoethanolamine (n-C16:0) transporter via facilitated diffusion (periplasm), no gene assigned.
- 2-Acyl-sn-glycero-3-phosphoethanolamine (n-C16:1) [periplasm] => 2-Acyl-sn-glycero-3-phosphoethanolamine (n-C16:1) [cytosol]. 2-Acyl-sn-glycero-3-phosphoethanolamine (n-C16:1) transporter via facilitated diffusion (periplasm), no gene assigned.
- 2-Acyl-sn-glycero-3-phosphoethanolamine (n-C18:0) [periplasm] => 2-Acyl-sn-glycero-3-phosphoethanolamine (n-C18:0) [cytosol]. 2-Acyl-sn-glycero-3-phosphoethanolamine (n-C18:0) transporter via facilitated diffusion (periplasm), no gene assigned.
- 2-Acyl-sn-glycero-3-phosphoethanolamine (n-C18:1) [periplasm] => 2-Acyl-sn-glycero-3-phosphoethanolamine (n-C18:1) [cytosol]. 2-Acyl-sn-glycero-3-phosphoethanolamine (n-C18:1) transporter via facilitated diffusion (periplasm), no gene assigned.
- 2-Acyl-sn-glycero-3-phosphoglycerol (n-C14:0) [periplasm] => 2-Acyl-sn-glycero-3-phosphoglycerol (n-C14:0) [cytosol]. 2-Acyl-sn-glycero-3-phosphoglycerol (n-C14:0) transporter via facilitated diffusion (periplasm), no gene assigned.
- 2-Acyl-sn-glycero-3-phosphoglycerol (n-C16:0) [periplasm] => 2-Acyl-sn-glycero-3-phosphoglycerol (n-C16:0) [cytosol]. 2-Acyl-sn-glycero-3-phosphoglycerol (n-C16:0) transporter via facilitated diffusion (periplasm), no gene assigned.
- H+ [periplasm] + 4-Hydroxyphenylacetate [periplasm] => H+ [cytosol] + 4-Hydroxyphenylacetate [cytosol]. 4 hydroxyphenylacetate transport in via proton symport periplasm, encoded by WP_025746953.1.
- Acetaldehyde [periplasm] <=> Acetaldehyde [cytosol]. Acetaldehyde reversible transport (periplasm), spontaneous (no gene).
- Acetate [periplasm] + H+ [periplasm] <=> Acetate [cytosol] + H+ [cytosol]. Acetate reversible transport via proton symport (periplasm), no gene assigned.
- Adenine [periplasm] + H+ [periplasm] <=> Adenine [cytosol] + H+ [cytosol]. Adenine transport via proton symport (reversible) (periplasm), encoded by WP_025747160.1.
- Arsenite [cytosol] + ATP [cytosol] + H2O [cytosol] => ADP [cytosol] + H+ [cytosol] + Phosphate [cytosol] + Arsenite [periplasm]. Arsenite efflux via ATP hydrolysis (periplasm) (EC 3.6.3.16), no gene assigned.
- H+ [periplasm] + Arsenate [periplasm] <=> Arsenate [cytosol] + H+ [cytosol]. Arsenate reversible transport via symport (periplasm), encoded by WP_025748282.1.
- Butyrate (n-C4:0) [periplasm] + H+ [periplasm] <=> Butyrate (n-C4:0) [cytosol] + H+ [cytosol]. Butyrate transport via proton symport, reversible (periplasm), no gene assigned.
- CO2 [periplasm] <=> CO2 [cytosol]. CO2 transporter via diffusion (periplasm), spontaneous (no gene).
- D-Alanine [periplasm] + H+ [periplasm] => D-Alanine [cytosol] + H+ [cytosol]. D-alanine transport in via proton symport (periplasm), no gene assigned.
- H+ [periplasm] + D Arabinose [cytosol] => H+ [cytosol] + D Arabinose [periplasm]. D-arabinose transport via proton antiport (periplasm), encoded by WP_025746826.1.
- Ethanol [periplasm] <=> Ethanol [cytosol]. Ethanol reversible transport via diffusion (periplasm), spontaneous (no gene).
- ATP [cytosol] + CoA [cytosol] + H+ [periplasm] + 3-Methylbutanoic acid [periplasm] => AMP [cytosol] + H+ [cytosol] + Diphosphate [cytosol] + Isovaleryl-CoA [cytosol]. Fatty-acid--CoA ligase (isovalerate transport via vectoral Co-A coupling), no gene assigned.
- GTP [cytosol] + H2O [cytosol] + Fe2+ [periplasm] => Fe2+ [cytosol] + GDP [cytosol] + H+ [cytosol] + Phosphate [cytosol]. Iron (II) transport via ABC system (GTP) (periplasm), encoded by WP_025747038.1.
- GTP [cytosol] + H2O [cytosol] + Fe3+ [periplasm] => Fe3+ [cytosol] + GDP [cytosol] + H+ [cytosol] + Phosphate [cytosol]. Iron (III) transport via ABC system (GTP) (periplasm), encoded by WP_025747038.1.
- Formate [periplasm] + H+ [periplasm] => Formate [cytosol] + H+ [cytosol]. Formate transport via proton symport (uptake only, periplasm), no gene assigned.
- Phosphoenolpyruvate [cytosol] + D-Fructose [periplasm] => D-Fructose 1-phosphate [cytosol] + Pyruvate [cytosol]. D-fructose transport via PEP:Pyr PTS (periplasm), no gene assigned.
- H+ [periplasm] + Pyruvate [periplasm] <=> H+ [cytosol] + Pyruvate [cytosol]. Pyruvate reversible transport via proton symport (periplasm), no gene assigned.
- D-Galacturonate [periplasm] + H+ [periplasm] <=> D-Galacturonate [cytosol] + H+ [cytosol]. D-galacturonate transport via proton symport, reversible (periplasm), no gene assigned.
- D-Glucuronate [periplasm] + H+ [periplasm] <=> D-Glucuronate [cytosol] + H+ [cytosol]. D-glucuronate transport via proton symport, reversible (periplasm), no gene assigned.
- Glycerol [cytosol] <=> Glycerol [periplasm]. Glycerol transport via channel (periplasm), spontaneous (no gene).
- Guanine [periplasm] <=> Guanine [cytosol]. Guanine transport via diffusion (periplasm), no gene assigned.
- H2O [periplasm] <=> H2O [cytosol]. H2O transport via diffusion (periplasm), spontaneous (no gene).
- H2 [periplasm] <=> H2 [cytosol]. Hydrogen transport diffusion (periplasm), spontaneous (no gene).
- ATP [cytosol] + H2O [cytosol] + L-Isoleucine [periplasm] => ADP [cytosol] + H+ [cytosol] + L-Isoleucine [cytosol] + Phosphate [cytosol]. L-isoleucine transport via ABC system (periplasm), no gene assigned.
- H+ [periplasm] + Lipoate [periplasm] => H+ [cytosol] + Lipoate [cytosol]. Lipoate transport via proton symport (periplasm), no gene assigned.
- H+ [periplasm] + Melibiose [periplasm] => H+ [cytosol] + Melibiose [cytosol]. Melibiose transport in via symport (periplasm), encoded by WP_025746986.1.
- Methanol [periplasm] <=> Methanol [cytosol]. Methanol reversible transport via diffusion (periplasm), spontaneous (no gene).
- ATP [cytosol] + H2O [cytosol] + Methanesulfonate [periplasm] => ADP [cytosol] + H+ [cytosol] + Methanesulfonate [cytosol] + Phosphate [cytosol]. Methanesulfonate transport via ABC system (periplasm), encoded by WP_025747835.1 and WP_035146660.1 and WP_035146974.1.
- Nickel [cytosol] + H+ [periplasm] + Potassium [periplasm] => H+ [cytosol] + Potassium [cytosol] + Nickel [periplasm]. Nickel transport out via antiport (periplasm), no gene assigned.
- H+ [periplasm] + Nitrate [periplasm] => H+ [cytosol] + Nitrate [cytosol]. Nitrate transport in via proton symport (periplasm), no gene assigned.
- ATP [cytosol] + H2O [cytosol] + 1,2-didodecanoyl-sn-glycerol 3-phosphate [cytosol] => ADP [cytosol] + H+ [cytosol] + Phosphate [cytosol] + 1,2-didodecanoyl-sn-glycerol 3-phosphate [periplasm]. Phosphatidate transport via ABC system (n-C12:0, periplasm), encoded by WP_025747404.1 or WP_051456379.1.
- ATP [cytosol] + H2O [cytosol] + 1,2-ditetradecanoyl-sn-glycerol 3-phosphate [cytosol] => ADP [cytosol] + H+ [cytosol] + Phosphate [cytosol] + 1,2-ditetradecanoyl-sn-glycerol 3-phosphate [periplasm]. Phosphatidate transport via ABC system (n-C14:0, periplasm), encoded by WP_025747404.1 or WP_051456379.1.
- ATP [cytosol] + H2O [cytosol] + 1,2-dihexadecanoyl-sn-glycerol 3-phosphate [cytosol] => ADP [cytosol] + H+ [cytosol] + Phosphate [cytosol] + 1,2-dihexadecanoyl-sn-glycerol 3-phosphate [periplasm]. Phosphatidate transport via ABC system (n-C16:0, periplasm), encoded by WP_025747404.1 or WP_051456379.1.
- ATP [cytosol] + H2O [cytosol] + 1,2-dihexadec-9-enoyl-sn-glycerol 3-phosphate [cytosol] => ADP [cytosol] + H+ [cytosol] + Phosphate [cytosol] + 1,2-dihexadec-9-enoyl-sn-glycerol 3-phosphate [periplasm]. Phosphatidate transport via ABC system (n-C16:1, periplasm), encoded by WP_025747404.1 or WP_051456379.1.
- ATP [cytosol] + H2O [cytosol] + 1,2-dioctadecanoyl-sn-glycerol 3-phosphate [cytosol] => ADP [cytosol] + H+ [cytosol] + Phosphate [cytosol] + 1,2-dioctadecanoyl-sn-glycerol 3-phosphate [periplasm]. Phosphatidate transport via ABC system (n-C18:0, periplasm), encoded by WP_025747404.1 or WP_051456379.1.
- ATP [cytosol] + H2O [cytosol] + 1,2-dioctadec-11-enoyl-sn-glycerol 3-phosphate [cytosol] => ADP [cytosol] + H+ [cytosol] + Phosphate [cytosol] + 1,2-dioctadec-11-enoyl-sn-glycerol 3-phosphate [periplasm]. Phosphatidate transport via ABC system (n-C18:1, periplasm), encoded by WP_025747404.1 or WP_051456379.1.
- Sodium [periplasm] + Phenylacetic acid [periplasm] <=> Sodium [cytosol] + Phenylacetic acid [cytosol]. Phenylacetic acid transport via sodium symport MSF, no gene assigned.
- ATP [cytosol] + H2O [cytosol] + Phosphatidylethanolamine (didodecanoyl, n-C12:0) [cytosol] => ADP [cytosol] + H+ [cytosol] + Phosphate [cytosol] + Phosphatidylethanolamine (didodecanoyl, n-C12:0) [periplasm]. Phosphatidylethanolamine transport via ABC system (n-C12:0, periplasm), encoded by WP_025747375.1 or WP_025747404.1 or WP_051456379.1.
- ATP [cytosol] + H2O [cytosol] + Phosphatidylethanolamine (ditetradecanoyl, n-C14:0) [cytosol] => ADP [cytosol] + H+ [cytosol] + Phosphate [cytosol] + Phosphatidylethanolamine (ditetradecanoyl, n-C14:0) [periplasm]. Phosphatidylethanolamine transport via ABC system (n-C14:0, periplasm), encoded by WP_025747404.1 or WP_051456379.1.
- ATP [cytosol] + H2O [cytosol] + Phosphatidylethanolamine (ditetradec-7-enoyl, n-C14:1) [cytosol] => ADP [cytosol] + H+ [cytosol] + Phosphate [cytosol] + Phosphatidylethanolamine (ditetradec-7-enoyl, n-C14:1) [periplasm]. Phosphatidylethanolamine transport via ABC system (n-C14:1, periplasm), encoded by WP_025747404.1 or WP_051456379.1.
- ATP [cytosol] + H2O [cytosol] + Phosphatidylethanolamine (dihexadecanoyl, n-C16:0) [cytosol] => ADP [cytosol] + H+ [cytosol] + Phosphate [cytosol] + Phosphatidylethanolamine (dihexadecanoyl, n-C16:0) [periplasm]. Phosphatidylethanolamine transport via ABC system (n-C16:0, periplasm), encoded by WP_025747375.1 or WP_025747404.1 or WP_051456379.1.
- ATP [cytosol] + H2O [cytosol] + Phosphatidylethanolamine (dihexadec-9enoyl, n-C16:1) [cytosol] => ADP [cytosol] + H+ [cytosol] + Phosphate [cytosol] + Phosphatidylethanolamine (dihexadec-9enoyl, n-C16:1) [periplasm]. Phosphatidylethanolamine transport via ABC system (n-C16:1, periplasm), encoded by WP_025747375.1 or WP_025747404.1 or WP_051456379.1.
- ATP [cytosol] + H2O [cytosol] + Phosphatidylethanolamine (dioctadecanoyl, n-C18:0) [cytosol] => ADP [cytosol] + H+ [cytosol] + Phosphate [cytosol] + Phosphatidylethanolamine (dioctadecanoyl, n-C18:0) [periplasm]. Phosphatidylethanolamine transport via ABC system (n-C18:0, periplasm), encoded by WP_025747375.1 or WP_025747404.1 or WP_051456379.1.
- ATP [cytosol] + H2O [cytosol] + Phosphatidylethanolamine (dioctadec-11-enoyl, n-C18:1) [cytosol] => ADP [cytosol] + H+ [cytosol] + Phosphate [cytosol] + Phosphatidylethanolamine (dioctadec-11-enoyl, n-C18:1) [periplasm]. Phosphatidylethanolamine transport via ABC system (n-C18:1, periplasm), encoded by WP_025747375.1 or WP_025747404.1 or WP_051456379.1.
- ATP [cytosol] + H2O [cytosol] + Phosphatidylglycerol (didodecanoyl, n-C12:0) [cytosol] => ADP [cytosol] + H+ [cytosol] + Phosphate [cytosol] + Phosphatidylglycerol (didodecanoyl, n-C12:0) [periplasm]. Phosphatidylglycerol transport via ABC system (n-C12:0, periplasm), encoded by WP_025747404.1 or WP_051456379.1.
- ATP [cytosol] + H2O [cytosol] + Phosphatidylglycerol (ditetradecanoyl, n-C14:0) [cytosol] => ADP [cytosol] + H+ [cytosol] + Phosphate [cytosol] + Phosphatidylglycerol (ditetradecanoyl, n-C14:0) [periplasm]. Phosphatidylglycerol transport via ABC system (n-C14:0, periplasm), encoded by WP_025747404.1 or WP_051456379.1.
- ATP [cytosol] + H2O [cytosol] + Phosphatidylglycerol (dihexadecanoyl, n-C16:0) [cytosol] => ADP [cytosol] + H+ [cytosol] + Phosphate [cytosol] + Phosphatidylglycerol (dihexadecanoyl, n-C16:0) [periplasm]. Phosphatidylglycerol transport via ABC system (n-C16:0, periplasm), encoded by WP_025747404.1 or WP_051456379.1.
- ATP [cytosol] + H2O [cytosol] + Phosphatidylglycerol (dihexadec-9-enoyl, n-C16:1) [cytosol] => ADP [cytosol] + H+ [cytosol] + Phosphate [cytosol] + Phosphatidylglycerol (dihexadec-9-enoyl, n-C16:1) [periplasm]. Phosphatidylglycerol transport via ABC system (n-C16:1, periplasm), encoded by WP_025747404.1 or WP_051456379.1.
- ATP [cytosol] + H2O [cytosol] + Phosphatidylglycerol (dioctadecanoyl, n-C18:0) [cytosol] => ADP [cytosol] + H+ [cytosol] + Phosphate [cytosol] + Phosphatidylglycerol (dioctadecanoyl, n-C18:0) [periplasm]. Phosphatidylglycerol transport via ABC system (n-C18:0, periplasm), encoded by WP_025747404.1 or WP_051456379.1.
- ATP [cytosol] + H2O [cytosol] + Phosphatidylglycerol (dioctadec-11-enoyl, n-C18:1) [cytosol] => ADP [cytosol] + H+ [cytosol] + Phosphate [cytosol] + Phosphatidylglycerol (dioctadec-11-enoyl, n-C18:1) [periplasm]. Phosphatidylglycerol transport via ABC system (n-C18:1, periplasm), encoded by WP_025747404.1 or WP_051456379.1.
- ATP [cytosol] + H2O [cytosol] + Phosphatidylglycerophosphate (didodecanoyl, n-C12:0) [cytosol] => ADP [cytosol] + H+ [cytosol] + Phosphate [cytosol] + Phosphatidylglycerophosphate (didodecanoyl, n-C12:0) [periplasm]. Phosphatidylglycerophosphate transport via ABC system (n-C12:0, periplasm), encoded by WP_025747375.1 or WP_025747404.1 or WP_051456379.1.
- ATP [cytosol] + H2O [cytosol] + Phosphatidylglycerophosphate (ditetradecanoyl, n-C14:0) [cytosol] => ADP [cytosol] + H+ [cytosol] + Phosphate [cytosol] + Phosphatidylglycerophosphate (ditetradecanoyl, n-C14:0) [periplasm]. Phosphatidylglycerophosphate transport via ABC system (n-C14:0, periplasm), encoded by WP_025747404.1 or WP_051456379.1.
- ATP [cytosol] + H2O [cytosol] + Phosphatidylglycerophosphate (dihexadecanoyl, n-C16:0) [cytosol] => ADP [cytosol] + H+ [cytosol] + Phosphate [cytosol] + Phosphatidylglycerophosphate (dihexadecanoyl, n-C16:0) [periplasm]. Phosphatidylglycerophosphate transport via ABC system (n-C16:0, periplasm), encoded by WP_025747375.1 or WP_025747404.1 or WP_051456379.1.
- ATP [cytosol] + H2O [cytosol] + Phosphatidylglycerophosphate (dihexadec-9-enoyl, n-C16:1) [cytosol] => ADP [cytosol] + H+ [cytosol] + Phosphate [cytosol] + Phosphatidylglycerophosphate (dihexadec-9-enoyl, n-C16:1) [periplasm]. Phosphatidylglycerophosphate transport via ABC system (n-C16:1, periplasm), encoded by WP_025747375.1 or WP_025747404.1 or WP_051456379.1.
- ATP [cytosol] + H2O [cytosol] + Phosphatidylglycerophosphate (dioctadecanoyl, n-C18:0) [cytosol] => ADP [cytosol] + H+ [cytosol] + Phosphate [cytosol] + Phosphatidylglycerophosphate (dioctadecanoyl, n-C18:0) [periplasm]. Phosphatidylglycerophosphate transport via ABC system (n-C18:0, periplasm), encoded by WP_025747375.1 or WP_025747404.1 or WP_051456379.1.
- ATP [cytosol] + H2O [cytosol] + Phosphatidylglycerophosphate (dioctadec-11-enoyl, n-C18:1) [cytosol] => ADP [cytosol] + H+ [cytosol] + Phosphate [cytosol] + Phosphatidylglycerophosphate (dioctadec-11-enoyl, n-C18:1) [periplasm]. Phosphatidylglycerophosphate transport via ABC system (n-C18:1, periplasm), encoded by WP_025747375.1 or WP_025747404.1 or WP_051456379.1.
- H2O [cytosol] + Diphosphate [cytosol] => 2 Phosphate [cytosol] + H+ [periplasm]. Inorganic diphosphatase (one proton translocation) (periplasm) (EC 3.6.1.1), encoded by WP_025747703.1.
- H+ [periplasm] + Propionate (n-C3:0) [periplasm] => H+ [cytosol] + Propionate (n-C3:0) [cytosol]. H+/Propionate symporter (periplasm), no gene assigned.
- Toluene [periplasm] <=> Toluene [cytosol]. Toluene transport via diffusion, no gene assigned.
- H+ [periplasm] + L-Valine [periplasm] <=> H+ [cytosol] + L-Valine [cytosol]. L-valine reversible transport via proton symport (periplasm), no gene assigned.
- H+ [periplasm] + L-Xylulose [periplasm] => H+ [cytosol] + L-Xylulose [cytosol]. L-xylulose transport in via proton symport (periplasm), no gene assigned.

Genes: WP_025746953.1, WP_025747160.1, WP_025748282.1, WP_025746826.1, WP_025747038.1, WP_025746986.1, WP_025747835.1, WP_035146660.1, WP_035146974.1, WP_025747404.1, WP_051456379.1, WP_025747375.1, WP_025747703.1

Subsystem: Transport, Inner Membrane